(R)-mevalonate degradation in Streptococcus suis BM407

Class: Metabolic intermediate metabolism. Proteins placed by automatic annotation (unreviewed entries).

Sub-pathway: (S)-3-hydroxy-3-methylglutaryl-CoA from (R)-mevalonate
Step 1 of 1: hydroxymethylglutaryl-CoA reductase (EC 1.1.1.88). Genes: mvaA (SSUBM407_1530, A0A0H3MX94)
  (R)-mevalonate + 2 NAD(+) + CoA = (3S)-3-hydroxy-3-methylglutaryl-CoA + 2 NADH + 2 H(+) [RHEA:14833]
